Organism: Sulfoacidibacillus thermotolerans. Proteins placed by automatic annotation (unreviewed entries).

Sub-pathway: pimeloyl-CoA from pimelate
Step 1 of 1: 6-carboxyhexanoate--CoA ligase (EC 6.2.1.14). Genes: BM613_13635 (A0A2U3D0C9)
  heptanedioate + ATP + CoA = 6-carboxyhexanoyl-CoA + AMP + diphosphate [RHEA:14781]

Pathway: pimeloyl-CoA biosynthesis (metabolic intermediate metabolism) in Sulfoacidibacillus thermotolerans.
